Urea degradation in Arthrobacter cupressi

Class: Nitrogen metabolism. Proteins placed by automatic annotation (unreviewed entries).

Sub-pathway: CO(2) and NH(3) from urea (urease route)
Step 1 of 1: urease (EC 3.5.1.5). Genes: ureA (SAMN05216555_104250, A0A1G8NGY2), ureC (SAMN05216555_104248, A0A1G8NH03), ureB (SAMN05216555_104249, A0A1G8NIS5)
  urea + 2 H2O + H(+) = hydrogencarbonate + 2 NH4(+) [RHEA:20557]
